A KEGG organism pathway
Organism: Natronosporangium hydrolyticum (Prokaryotes > Bacteria > Actinomycetota > Natronosporangium)
Genes are placed on KEGG's reference pathway by orthology. The organism may not use every step.

[Reaction sequence 1]
1. L-Tryptophan => L-Formylkynurenine. L-Tryptophan + Oxygen <=> L-Formylkynurenine (R00678, EC 1.13.11.11). Catalysed by tryptophan 2,3-dioxygenase: JQS43_21025, JQS43_06585.
2. L-Formylkynurenine => L-Kynurenine. L-Formylkynurenine + H2O <=> Formate + L-Kynurenine (R01959, EC 3.5.1.9). Catalysed by arylformamidase: JQS43_06065.
3. L-Kynurenine => 3-Hydroxy-L-kynurenine. L-Kynurenine + Oxygen + NADPH + H+ <=> 3-Hydroxy-L-kynurenine + NADP+ + H2O (R01960, EC 1.14.13.9). Catalysed by kynurenine 3-monooxygenase: JQS43_06595, JQS43_08480.
4. 3-Hydroxy-L-kynurenine => 3-Hydroxyanthranilate. 3-Hydroxy-L-kynurenine + H2O <=> 3-Hydroxyanthranilate + L-Alanine (R02668, EC 3.7.1.3). Catalysed by kynureninase: kynU (JQS43_20960), kynU (JQS43_06590).
5. 3-Hydroxyanthranilate => 2-Amino-3-carboxymuconate semialdehyde. 3-Hydroxyanthranilate + Oxygen <=> 2-Amino-3-carboxymuconate semialdehyde (R02665, EC 1.13.11.6). Catalysed by 3-hydroxyanthranilate 3,4-dioxygenase: JQS43_06630.
6. 2-Amino-3-carboxymuconate semialdehyde => 2-Aminomuconate semialdehyde. 2-Amino-3-carboxymuconate semialdehyde <=> 2-Aminomuconate semialdehyde + CO2 (R04323, EC 4.1.1.45). Catalysed by aminocarboxymuconate-semialdehyde decarboxylase: JQS43_06635, JQS43_08615.
7. 2-Aminomuconate semialdehyde => 2-Aminomuconate. 2-Aminomuconate semialdehyde + NAD+ + H2O <=> 2-Aminomuconate + H+ + NADH (R03889, EC 1.2.1.32). Catalysed by aminomuconate-semialdehyde/2-hydroxymuconate-6-semialdehyde dehydrogenase: JQS43_06600.

[Further reactions]
5-Hydroxy-L-tryptophan => Serotonin. 5-Hydroxy-L-tryptophan <=> Serotonin + CO2 (R02701, EC 4.1.1.28). Catalysed by aromatic-L-amino-acid/L-tryptophan decarboxylase: JQS43_09000.
L-Tryptophan => Tryptamine. L-Tryptophan <=> Tryptamine + CO2 (R00685, EC 4.1.1.105, 4.1.1.28). Catalysed by aromatic-L-amino-acid/L-tryptophan decarboxylase: JQS43_09000.
3-Hydroxyanthranilate => Cinnavalininate. 2 3-Hydroxyanthranilate + 4 Oxygen <=> Cinnavalininate + 2 Superoxide + 2 Hydrogen peroxide + 2 H+ (R02670, EC 1.11.1.21, 1.11.1.6). Catalysed by catalase: JQS43_15205; catalase-peroxidase: katG (JQS43_10745).
Indole-3-acetaldehyde => Indole-3-acetate. Indole-3-acetaldehyde + NAD+ + H2O <=> Indole-3-acetate + NADH + H+ (R02678, EC 1.2.1.3). Catalysed by aldehyde dehydrogenase (NAD+): JQS43_15460, JQS43_03760, JQS43_06000.
(Indol-3-yl)acetamide => Indole-3-acetate. (Indol-3-yl)acetamide + H2O <=> Indole-3-acetate + Ammonia (R03096, EC 3.5.1.4). Catalysed by amidase: JQS43_20780, JQS43_06640.
L-Formylkynurenine => Formylanthranilate. L-Formylkynurenine + H2O <=> Formylanthranilate + L-Alanine (R03936, EC 3.7.1.3). Catalysed by kynureninase: kynU.
Formylanthranilate => Anthranilate. Formylanthranilate + H2O <=> Formate + Anthranilate (R00988, EC 3.5.1.9). Catalysed by arylformamidase: JQS43_06065.
L-Kynurenine => Anthranilate. L-Kynurenine + H2O <=> Anthranilate + L-Alanine (R00987, EC 3.7.1.3). Catalysed by kynureninase: kynU.
3-Hydroxykynurenamine => 4,8-Dihydroxyquinoline. 3-Hydroxykynurenamine + Oxygen <=> 4,8-Dihydroxyquinoline + Ammonia + Hydrogen peroxide (R04907, EC 1.4.3.4). Catalysed by monoamine oxidase: JQS43_15160, JQS43_21725.
2-Oxoadipate => Glutaryl-CoA. 2-Oxoadipate + CoA + NAD+ <=> Glutaryl-CoA + CO2 + NADH + H+ (R01933, EC 1.2.1.-). Catalysed by dihydrolipoyl dehydrogenase: lpdA (JQS43_07820).
Crotonoyl-CoA => (S)-3-Hydroxybutanoyl-CoA. (S)-3-Hydroxybutanoyl-CoA <=> Crotonoyl-CoA + H2O (R03026, EC 4.2.1.17). Catalysed by enoyl-CoA hydratase: JQS43_09110, JQS43_06445.
Acetoacetyl-CoA => Acetyl-CoA. 2 Acetyl-CoA <=> CoA + Acetoacetyl-CoA (R00238, EC 2.3.1.9). Catalysed by acetyl-CoA C-acetyltransferase: JQS43_21705, JQS43_06160.
2-Aminomuconate => gamma-Oxalocrotonate. 2-Aminomuconate + H2O <=> gamma-Oxalocrotonate + Ammonia (R03887, EC 3.5.99.5). Catalysed by 2-aminomuconate deaminase: JQS43_06625.
5-Hydroxy-N-formylkynurenine => 5-Hydroxykynurenine. 5-Hydroxy-N-formylkynurenine + H2O <=> 5-Hydroxykynurenine + Formate (R04911, EC 3.5.1.9). Catalysed by arylformamidase: JQS43_06065.
5-Hydroxykynurenine => 5-Hydroxykynurenamine. 5-Hydroxykynurenamine + CO2 <=> 5-Hydroxykynurenine (R04909, EC 4.1.1.28). Catalysed by aromatic-L-amino-acid/L-tryptophan decarboxylase: JQS43_09000.
5-Hydroxykynurenamine => 4,6-Dihydroxyquinoline. 5-Hydroxykynurenamine + H2O + Oxygen <=> 4,6-Dihydroxyquinoline + Ammonia + Hydrogen peroxide + H2O (R04908, EC 1.4.3.4). Catalysed by monoamine oxidase: JQS43_15160, JQS43_21725.
Serotonin => 5-Hydroxyindoleacetaldehyde. Serotonin + H2O + Oxygen <=> 5-Hydroxyindoleacetaldehyde + Ammonia + Hydrogen peroxide (R02908, EC 1.4.3.4). Catalysed by monoamine oxidase: JQS43_15160, JQS43_21725.
5-Hydroxyindoleacetaldehyde => 5-Hydroxyindoleacetate. 5-Hydroxyindoleacetaldehyde + NAD+ + H2O <=> 5-Hydroxyindoleacetate + H+ + NADH (R04903, EC 1.2.1.3). Catalysed by aldehyde dehydrogenase (NAD+): JQS43_15460, JQS43_03760, JQS43_06000.
Tryptamine => Indole-3-acetaldehyde. Tryptamine + H2O + Oxygen <=> Indole-3-acetaldehyde + Ammonia + Hydrogen peroxide (R02173, EC 1.4.3.4). Catalysed by monoamine oxidase: JQS43_15160, JQS43_21725.

[Compounds on the reference map, across all species]
Acetyl-CoA; L-Tryptophan; Anthranilate; 2-Oxoadipate; L-Kynurenine; Indolepyruvate; Acetoacetyl-CoA; Tryptamine; Indole; Glutaryl-CoA; 3-Hydroxyanthranilate; Indole-3-acetaldehyde; 5-Hydroxy-L-tryptophan; Serotonin; Crotonoyl-CoA; Indole-3-acetate; Indole-3-ethanol; N-Acetylserotonin; 7,8-Dihydroxykynurenate; (S)-3-Hydroxybutanoyl-CoA; 7,8-Dihydro-7,8-dihydroxykynurenate; 4-(2-Aminophenyl)-2,4-dioxobutanoate; Melatonin; 4-Hydroxy-2-quinolinecarboxylic acid; 2-Aminophenol; 2-Aminophenoxazin-3-one; N-Acetylisatin; 2-Aminomuconate; N-Acetylindoxyl; Xanthurenic acid; (Indol-3-yl)acetamide; L-Formylkynurenine; 2,3-Dihydroxyindole; Indole-3-acetaldehyde oxime; 3-Indoleacetonitrile; 3-Hydroxy-L-kynurenine; (Indol-3-yl)glycolaldehyde; gamma-Oxalocrotonate; 2-Formylaminobenzaldehyde; Quinolinate; 2-Aminomuconate semialdehyde; 2-Amino-3-carboxymuconate semialdehyde; 5-Hydroxyindoleacetaldehyde; 5-Hydroxyindoleacetate; 3-Hydroxykynurenamine; 4,8-Dihydroxyquinoline; 5-Hydroxykynurenamine; 4,6-Dihydroxyquinoline; Cinnavalininate; 5-(3'-Carboxy-3'-oxopropenyl)-4,6-dihydroxypicolinate; Formyl-N-acetyl-5-methoxykynurenamine; 6-Hydroxymelatonin; 3-Methylindolepyruvate; 4-(2-Amino-3-hydroxyphenyl)-2,4-dioxobutanoate; 5-Hydroxyindolepyruvate; Formyl-5-hydroxykynurenamine; 5-Hydroxy-N-formylkynurenine; 5-Hydroxykynurenine; 4-(2-Amino-5-hydroxyphenyl)-2,4-dioxobutanoate; Formylanthranilate; 5-(2'-Formylethyl)-4,6-dihydroxypicolinate; 5-(2'-Carboxyethyl)-4,6-dihydroxypicolinate; 5-(3'-Carboxy-3'-oxopropyl)-4,6-dihydroxypicolinate; Indoxyl; 5-Methoxytryptamine; 5-Methoxyindoleacetate; 6-Hydroxykynurenate; 8-Methoxykynurenate; 3-Methoxyanthranilate; 5-Hydroxyindoleacetylglycine; 3-Methyldioxyindole; 2-Formaminobenzoylacetate; Glucobrassicin; N-Methylserotonin; N-Methyltryptamine; Skatole; Picolinic acid; Indolylmethylthiohydroximate; Indolylmethyl-desulfoglucosinolate; S-(Indolylmethylthiohydroximoyl)-L-cysteine; N-Hydroxyl-tryptamine; (R)-(Indol-3-yl)lactate; 2-Oxoindole-3-acetate

Name of this pathway: Tryptophan metabolism - Natronosporangium hydrolyticum
KEGG pathway nhy00380
Class: Metabolism > Amino acid metabolism

[Modules complete in this genome]
Tryptophan metabolism, tryptophan => kynurenine => 2-aminomuconate (M00038)
NAD biosynthesis, tryptophan => quinolinate => NAD (M00912)

[Related pathways]
Glycolysis / Gluconeogenesis; Benzoate degradation; Phenylalanine, tyrosine and tryptophan biosynthesis; Aminobenzoate degradation; Nicotinate and nicotinamide metabolism
